A KEGG organism pathway
Organism: Phytohabitans suffuscus (Prokaryotes > Bacteria > Actinomycetota > Phytohabitans)
Derived from the reference map by orthology, which does not show that the pathway is active here.

Reactions
- 2-Hydroxy-5-methyl-1-naphthoate => 2,7-Dihydroxy-5-methyl-1-naphthoate. 2-Hydroxy-5-methyl-1-naphthoate + 2 Reduced ferredoxin + 2 H+ + Oxygen <=> 2,7-Dihydroxy-5-methyl-1-naphthoate + 2 Oxidized ferredoxin + H2O (R10796, EC 1.14.15.31). Catalysed by 2-hydroxy-5-methyl-1-naphthoate 7-hydroxylase: Psuf_070200.
- (S)-beta-Tyrosyl-[pcp] => (S)-3-Chloro-beta-tyrosyl-[pcp]. (S)-beta-Tyrosyl-[pcp] + FADH2 + Cl- + Oxygen + H+ <=> (S)-3-Chloro-beta-tyrosyl-[pcp] + FAD + 2 H2O (R11368, EC 1.14.19.-). Catalysed by flavin reductase: Psuf_058020, Psuf_070020.
- (S)-beta-Tyrosyl-[pcp] <=> 3-(4-Hydroxyphenyl)-3-oxopropanoyl-[pcp] (R11369). Catalysed by PLP-dependent transaminase: Psuf_070300.
- Malonyl-CoA => 6-Methylsalicylate. Acetyl-CoA + 3 Malonyl-CoA + NADPH + H+ <=> 6-Methylsalicylate + 4 CoA + 3 CO2 + NADP+ + H2O (R07253, EC 2.3.1.165). Catalysed by 6-methylsalicylic acid synthase: ppsA (Psuf_000690).
- (R)-2-Aza-beta-tyrosyl-[pcp] => (R)-2-Aza-3-chloro-beta-tyrosyl-[pcp]. (R)-2-Aza-beta-tyrosyl-[pcp] + FADH2 + Cl- + Oxygen + H+ <=> (R)-2-Aza-3-chloro-beta-tyrosyl-[pcp] + FAD + 2 H2O (R11393, EC 1.14.19.-). Catalysed by flavin reductase: Psuf_058020, Psuf_070020.
- Malonyl-CoA => 3-Hydroxyhexadeca-4,6,8,10,12,14-hexaenoyl-[acp]. 8 Malonyl-CoA + 7 NADPH + 7 H+ + Acyl-carrier protein <=> 3-Hydroxyhexadeca-4,6,8,10,12,14-hexaenoyl-[acp] + 8 CoA + 8 CO2 + 6 H2O + 7 NADP+ (R11435). Catalysed by enediyne polyketide synthase: Psuf_058040, Psuf_070000.
- 3-Hydroxyhexadeca-4,6,8,10,12,14-hexaenoyl-[acp] => 1,3,5,7,9,11,13-Pentadecaheptaene. 3-Hydroxyhexadeca-4,6,8,10,12,14-hexaenoyl-[acp] <=> 1,3,5,7,9,11,13-Pentadecaheptaene + CO2 + Acyl-carrier protein (R11436). Catalysed by enediyne core biosynthesis thioesterase: Psuf_058030, Psuf_070010.

Other genes on the map
- Psuf_046220: hypothetical protein [K21159]
- Psuf_070190: microsomal epoxide hydrolase [K21159]
- Psuf_070220: microsomal epoxide hydrolase [K21159]
- Psuf_071360: hypothetical protein [K21159]
- Psuf_070640: hypothetical protein [K21160]
- Psuf_058070: enediyne biosynthesis protein [K21161]
- Psuf_069990: enediyne biosynthesis protein [K21161]
- Psuf_058060: RNA-binding protein [K21162]
- Psuf_070030: RNA-binding protein [K21162]
- Psuf_058050: hypothetical protein [K21163]
- Psuf_070050: hypothetical protein [K21163]
- Psuf_070680: hypothetical protein [K21164]
- Psuf_070090: hypothetical protein [K21165]
- Psuf_070100: oxidoreductase [K21166]
- Psuf_070110: wyosine base formation [K21167]
- Psuf_058480: homocysteine S-methyltransferase [K21169]
- csdB (Psuf_058510): cysteine desulfurase [K21171]
- Psuf_058490: hypothetical protein [K21172]
- metB (Psuf_058470): cystathionine gamma-synthase [K21173]
- Psuf_058380: hypothetical protein [K21174]
- Psuf_070440: hypothetical protein [K21183]
- Psuf_070260: hypothetical protein [K21186]

The pathway described above: Biosynthesis of enediyne antibiotics - Phytohabitans suffuscus
KEGG pathway psuu01059
Class: Metabolism > Metabolism of terpenoids and polyketides

Modules complete in this genome
- 9-membered enediyne core biosynthesis, malonyl-CoA => 3-hydroxyhexadeca-4,6,8,10,12,14-hexaenoyl-ACP => 9-membered enediyne core (M00824)
